Pyrimidine synthesis in Haemophilus paraphrohaemolyticus CCUG 3718
Subsystem of AGORA2 Haemophilus paraphrohaemolyticus CCUG 3718, a genome-scale metabolic model of Haemophilus paraphrohaemolyticus CCUG 3718, version 2.01. It holds 20 reactions and 14 genes.
Reactions are grouped by the subsystem they have in other AGORA2 strains.

1. CTP Synthase (Glutamine), EC 6.3.4.2
   ATP + L-glutamine + Water + UTP → ADP + CTP + L-glutamate + 2 proton + hydrogenphosphate  (cytoplasm)
   Genes: B0184_RS02035
   Rhea 26429; KEGG R00573; MetaNetX MNXR96945

2. dihydoorotic acid dehydrogenase (quinone8), EC 1.3.5.2
   (S)-dihydroorotate + Ubiquinone-8 → Orotate + Ubiquinol-8  (cytoplasm)
   Genes: B0184_RS06680
   MetaNetX MNXR68704

3. Orotidine-5-phosphate pyrophosphate phosphoribosyltransferase, EC 2.4.2.10
   Orotate + 5-Phospho-alpha-D-ribose 1-diphosphate → Orotidine 5-phosphate + Diphosphate  (cytoplasm)
   Genes: B0184_RS00620
   MetaNetX MNXR69599

4. Orotidine-5-Phosphate Decarboxylase, EC 4.1.1.23
   proton + Orotidine 5-phosphate → Carbon dioxide + UMP  (cytoplasm)
   Genes: B0184_RS07810
   Rhea 11599; KEGG R00965; MetaNetX MNXR102190

5. dihydroorotic acid (menaquinone-8), EC 1.3.5.2
   (S)-dihydroorotate + Menaquinone 8 → Menaquinol 8 + Orotate  (cytoplasm)
   Genes: B0184_RS06680
   MetaNetX MNXR26702

6. Uridine Kinase (ATP:Uridine), EC 2.7.1.213, 2.7.1.48
   ATP + Uridine → ADP + proton + UMP  (cytoplasm)
   Genes: B0184_RS06650
   KEGG R00964; MetaNetX MNXR105162

7. cytidine kinase (dCTP:Cytidine), EC 2.7.1.48
   Cytidine + dCTP → CMP + dCDP + proton  (cytoplasm)
   Genes: B0184_RS06650
   MetaNetX MNXR73903

8. cytidine kinase (dUTP:Cytidine), EC 2.7.1.48
   Cytidine + dUTP → CMP + dUDP + proton  (cytoplasm)
   Genes: B0184_RS06650
   MetaNetX MNXR73904

9. cytidine kinase (dATP:Cytidine), EC 2.7.1.48
   Cytidine + dATP → CMP + dADP + proton  (cytoplasm)
   Genes: B0184_RS06650
   MetaNetX MNXR59265

10. cytidine kinase (dGTP:Cytidine), EC 2.7.1.48
   Cytidine + dGTP → CMP + dGDP + proton  (cytoplasm)
   Genes: B0184_RS06650
   MetaNetX MNXR73843

11. cytidine kinase (dTTP:Cytidine), EC 2.7.1.48
   Cytidine + dTTP → CMP + dTDP + proton  (cytoplasm)
   Genes: B0184_RS06650
   MetaNetX MNXR73844

12. uridine kinase (GTP:Uridine), EC 2.7.1.48
   GTP + Uridine → GDP + proton + UMP  (cytoplasm)
   Genes: B0184_RS06650
   KEGG R00968; MetaNetX MNXR105163

13. uridine kinase (ITP:Uridine), EC 2.7.1.48
   ITP(3-) + Uridine → proton + IDP(3-) + UMP  (cytoplasm)
   Genes: B0184_RS06650
   KEGG R00970; MetaNetX MNXR105164

14. uridine kinase (UTP:Uridine), EC 2.7.1.48
   Uridine + UTP → proton + UDP + UMP  (cytoplasm)
   Genes: B0184_RS06650
   MetaNetX MNXR73712

15. uridine kinase (dCTP:Uridine), EC 2.7.1.48
   dCTP + Uridine → dCDP + proton + UMP  (cytoplasm)
   Genes: B0184_RS06650
   MetaNetX MNXR73895

16. uridine kinase (dUTP:Uridine), EC 2.7.1.48
   dUTP + Uridine → dUDP + proton + UMP  (cytoplasm)
   Genes: B0184_RS06650
   MetaNetX MNXR73896

17. uridine kinase (dATP:Uridine), EC 2.7.1.48
   dATP + Uridine → dADP + proton + UMP  (cytoplasm)
   Genes: B0184_RS06650
   MetaNetX MNXR59266

18. uridine kinase (dGTP:Uridine), EC 2.7.1.48
   dGTP + Uridine → dGDP + proton + UMP  (cytoplasm)
   Genes: B0184_RS06650
   MetaNetX MNXR73814

19. uridine kinase (dTTP:Uridine), EC 2.7.1.48
   dTTP + Uridine → dTDP + proton + UMP  (cytoplasm)
   Genes: B0184_RS06650
   MetaNetX MNXR73845

20. yUMP synthetase, EC 4.2.1.70
   alpha-D-Ribose 5-phosphate + uracil ⇌ Water + Pseudouridine 5-phosphate  (cytoplasm)
   Genes: (B0184_RS07135 and B0184_RS06510) or ((B0184_RS01690 or B0184_RS06550) and B0184_RS02750 and B0184_RS06195 and B0184_RS08670 and B0184_RS10105 and B0184_RS01470)
   MetaNetX MNXR70083

Genes: B0184_RS02035, B0184_RS06680, B0184_RS07810, B0184_RS00620, B0184_RS06650, B0184_RS07135, B0184_RS06510, B0184_RS01690, B0184_RS06550, B0184_RS02750, B0184_RS06195, B0184_RS08670, B0184_RS10105, B0184_RS01470